Organism: Agromyces atrinae. Proteins placed by automatic annotation (unreviewed entries).

Member: aconitate hydratase (EC 4.2.1.3). Genes: acnA (ESP50_10530, A0A4Q2M892)
  citrate = D-threo-isocitrate [RHEA:10336]
Member: methylisocitrate lyase (EC 4.1.3.30). Genes: prpB (ESP50_02980, A0A4Q2MDL8)
  (2S,3R)-3-hydroxybutane-1,2,3-tricarboxylate = pyruvate + succinate [RHEA:16809]
Member: 3-isopropylmalate dehydratase (EC 4.2.1.33). Genes: leuC (ESP50_14975, A0A4Q2M6R7)
  (2R,3S)-3-isopropylmalate = (2S)-2-isopropylmalate [RHEA:32287]

Pathway: propanoate degradation (organic acid metabolism) in Agromyces atrinae.
